Heme biosynthesis in Methanoculleus bourgensis

Genome GCF_900036045.1 (Euryarchaeota); 10 of 14 orthologous groups present.

- GlnS, Glutamyl-tRNA synthetase (COG0008; EC 6.1.1.17): MAB1_RS02955 (WP_062262048.1, 561 aa)
- HemA, Glutamyl-tRNA reductase (COG0373; EC 1.2.1.70): MAB1_RS09785 (WP_062264806.1, 423 aa)
- HemL, Glutamate-1-semialdehyde aminotransferase (COG0001; EC 5.4.3.8): MAB1_RS09795 (WP_062264811.1, 415 aa)
- HemB, Delta-aminolevulinic acid dehydratase (porphobilinogen synthase) (COG0113; EC 4.2.1.24): MAB1_RS09790 (WP_062264809.1, 327 aa)
- HemC, Porphobilinogen deaminase (COG0181; EC 2.5.1.61): MAB1_RS09800 (WP_062264814.1, 294 aa)
- HemD, Uroporphyrinogen-III synthase (COG1587; EC 4.2.1.75): MAB1_RS08320 (WP_062266552.1, 218 aa)
- HemE, Uroporphyrinogen-III decarboxylase (COG0407; EC 4.1.1.37): MAB1_RS06165 (WP_062263352.1, 349 aa)
- FldA, Protoporphyrinogen IX dehydrogenase (menaquionone) (COG0716; EC 1.3.5.3): MAB1_RS06930 (WP_062263612.1, 162 aa), MAB1_RS13085 (WP_238320396.1, 121 aa)
- HemY, Protoporphyrinogen IX oxidase (COG1232; EC 1.3.3.4): MAB1_RS03530 (WP_062262223.1, 410 aa), MAB1_RS11455 (WP_062265397.1, 440 aa)
- CysG2, Siroheme synthase (precorrin-2 oxidase/ferrochelatase domain) (COG1648; EC 1.3.1.76): MAB1_RS09780 (WP_014867806.1, 208 aa)
Not found in this genome: HemF (COG0408), HemN (COG0635), HemJ (COG1981), HemH (COG0276)
